Cobalamine/B12 biosynthesis in Catenovulum sediminis WS1-A

Genome GCF_007289895.1 (Gammaproteobacteria); 7 of 24 orthologous groups present.

- CysG, Uroporphyrinogen-III C-methyltransferase (COG0007; EC 2.1.1.107): FNT16_RS01345 (WP_143869859.1, 267 aa), FNT16_RS10420 (WP_143871527.1, 472 aa)
  uroporphyrinogen III + 2 S-adenosyl-L-methionine = precorrin-2 + 2 S-adenosyl-L-homocysteine + H(+)
- BtuR, ATP:corrinoid adenosyltransferase (COG2109; EC 2.5.1.17): FNT16_RS15010 (WP_143872344.1, 201 aa)
  (1) 2 cob(II)alamin + reduced [electron-transfer flavoprotein] + 2 ATP = 2 adenosylcob(III)alamin + 2 triphosphate + oxidized [electron-transfer flavoprotein] + 3 H(+). (2) 2 cob(II)yrinate a,c diamide + reduced [electron-transfer flavoprotein] + 2 ATP = 2 adenosylcob(III)yrinate a,c-diamide + 2 triphosphate + oxidized [electron-transfer flavoprotein] + 3 H(+)
- CobQ, Cobyric acid synthase (COG1492; EC 6.3.5.10): FNT16_RS15015 (WP_143872345.1, 507 aa)
  adenosylcob(III)yrinate a,c-diamide + 4 L-glutamine + 4 ATP + 4 H2O = adenosylcob(III)yrate + 4 L-glutamate + 4 ADP + 4 phosphate + 4 H(+)
- CbiB, Cobalamin biosynthesis protein CobD/CbiB (COG1270; EC 6.3.1.10): FNT16_RS02260 (WP_143870031.1, 319 aa)
  (1) (R)-1-aminopropan-2-yl phosphate + adenosylcob(III)yrate + ATP = adenosylcob(III)inamide phosphate + ADP + phosphate + H(+). (2) (R)-1-aminopropan-2-ol + adenosylcob(III)yrate + ATP = adenosylcob(III)inamide + ADP + phosphate + H(+)
- CobU, Adenosyl cobinamide kinase/adenosyl cobinamide phosphate guanylyltransferase (COG2087; EC 2.7.7.62;EC 2.7.1.156): FNT16_RS15025 (WP_143872347.1, 177 aa)
  adenosylcob(III)inamide phosphate + GTP + H(+) = adenosylcob(III)inamide-GDP + diphosphate; (1) adenosylcob(III)inamide + GTP = adenosylcob(III)inamide phosphate + GDP + H(+). (2) adenosylcob(III)inamide + ATP = adenosylcob(III)inamide phosphate + ADP + H(+)
- CobS, Cobalamin synthase CobS (adenosylcobinamide-GDP ribazoletransferase) (COG0368; EC 2.7.8.26): FNT16_RS15030 (WP_143872348.1, 264 aa)
  (1) alpha-ribazole + adenosylcob(III)inamide-GDP = adenosylcob(III)alamin + GMP + H(+). (2) alpha-ribazole 5'-phosphate + adenosylcob(III)inamide-GDP = adenosylcob(III)alamin 5'-phosphate + GMP + H(+)
- CobT, NaMN:DMB phosphoribosyltransferase (COG2038; EC 2.4.2.21): FNT16_RS15035 (WP_143872349.1, 366 aa)
  5,6-dimethylbenzimidazole + nicotinate beta-D-ribonucleotide = alpha-ribazole 5'-phosphate + nicotinate + H(+)
Not found in this genome: CobF (COG2243), CobJ (COG1010), CobM (COG2875), CobK (COG2099), CobL (COG2241), CobL (COG2242), CobH (COG2082), CobB (COG1797), CobN (COG1429), CobT2 (COG4547), PduO (COG2096), CobY (COG2266), CbiK (COG4822), SirB (COG2138), CbiG (COG2073), CbiD (COG1903), CbiZ (COG1865)
